Organism: Arabidopsis thaliana
Source: MapMan bin assignment (MapMan store resource 532)

Genes assigned to this bin (2):
- NRPD2A (nuclear RNA polymerase D2A)
- NRPD2B (nuclear RNA polymerase D2B)

MapMan bin: RNA biosynthesis > DNA-dependent RNA polymerase complexes > RNA polymerase V complex > subunit NRPE2
Identifier: 15.1.5.2
Parent bin: RNA biosynthesis > DNA-dependent RNA polymerase complexes > RNA polymerase V complex
